A KEGG organism pathway
Organism: Wansuia hejianensis (Prokaryotes > Bacteria > Clostridia > Wansuia)
The steps and any description are KEGG's general ones. This genome's genes are matched to them by orthology.

Reactions:
Nitrogen => Ammonia. 16 ATP + Nitrogen + 8 Reduced ferredoxin + 8 H+ + 16 H2O <=> 16 Orthophosphate + 16 ADP + 8 Oxidized ferredoxin + 2 Ammonia + Hydrogen (R05185, EC 1.18.6.1). Catalysed by nitrogenase iron protein NifH: H9Q79_12955.
Carbamoyl phosphate => Carbamate. ATP + Carbamate <=> ADP + Carbamoyl phosphate (R01395, EC 2.7.2.2). Catalysed by carbamate kinase: H9Q79_10840.
Ammonia => L-Glutamine. ATP + L-Glutamate + Ammonia <=> ADP + Orthophosphate + L-Glutamine (R00253, EC 6.3.1.2). Catalysed by glutamine synthetase: glnA (H9Q79_04300), H9Q79_08680, glnA (H9Q79_17160).
L-Glutamine => L-Glutamate. 2 L-Glutamate + 2 Oxidized ferredoxin <=> L-Glutamine + 2-Oxoglutarate + 2 Reduced ferredoxin + 2 H+ (R00021, EC 1.4.7.1). Catalysed by glutamate synthase (ferredoxin): gltB (H9Q79_04290).
L-Glutamate <=> Ammonia. L-Glutamate + NAD+ + H2O <=> 2-Oxoglutarate + Ammonia + NADH + H+ (R00243, EC 1.4.1.3). Catalysed by glutamate dehydrogenase (NAD(P)+): H9Q79_02715.
L-Glutamate <=> Ammonia. L-Glutamate + NADP+ + H2O <=> 2-Oxoglutarate + Ammonia + NADPH + H+ (R00248, EC 1.4.1.13, 1.4.1.3, 1.4.1.4). Catalysed by glutamate dehydrogenase (NAD(P)+): H9Q79_02715; glutamate dehydrogenase (NADP+): gdhA (H9Q79_14415); glutamate synthase (NADPH) small chain: H9Q79_04295, gltA (H9Q79_04420).
L-Glutamine => L-Glutamate. 2 L-Glutamate + NADP+ <=> L-Glutamine + 2-Oxoglutarate + NADPH + H+ (R00114, EC 1.4.1.13). Catalysed by glutamate synthase (NADPH) small chain: H9Q79_04295, gltA.
Hydroxylamine => Ammonia. Ammonia + NAD+ + H2O <=> Hydroxylamine + NADH + H+ (R00143, EC 1.7.99.1). Catalysed by hydroxylamine reductase: hcp (H9Q79_00770), hcp (H9Q79_17935).

The pathway described above: Nitrogen metabolism - Wansuia hejianensis
KEGG pathway whj00910
Class: Metabolism > Energy metabolism

The biological process of the nitrogen cycle is a complex interplay among different microorganisms catalyzing different reactions, where nitrogen is found in various oxidation states ranging from +5 in nitrate to -3 in ammonia. The core nitrogen cycle involves four reduction pathways and two oxidation pathways. Nitrogen fixation is the process of reducing atmospheric molecular nitrogen to ammonia, a biologically useful reduced form incorporated into amino acids and other vital compounds. The ability of fixing atmospheric nitrogen by the nitrogenase enzyme complex is present in restricted prokaryotes (diazotrophs). The other reduction pathways are assimilatory nitrate reduction and dissimilatory nitrate reduction both for conversion to ammonia, and denitrification. Denitrification is a respiration in which nitrate or nitrite is reduced as a terminal electron acceptor under low oxygen or anoxic conditions, producing gaseous nitrogen compounds (N2, NO and N2O) to the atmosphere. The two oxidation pathways are nitrification and anaerobic ammonium oxidation (anammox). Nitrification is the oxidation of ammonia (NH3) with oxygen into nitrite followed by the oxidation of nitrite into nitrate. The first step is performed by ammonia-oxidizing microorganisms (e.g., Nitrosomonas and Nitrosococcus) and the second step by nitrite-oxidizing microorganisms (e.g., Nitrobacter). Anammox is a biochemical process of oxidizing ammonium (NH4+) into dinitrogen gas (N2) using nitrite as an electron acceptor. It occurs in the anammoxosome, a membrane bound compartment inside the cytoplasm, of anammox bacteria (e.g., Planctomycetes).
